Pathway: Propanoate metabolism - Scrofimicrobium appendicitidis
KEGG pathway sapp00640
Organism: Scrofimicrobium appendicitidis (Prokaryotes > Bacteria > Actinomycetota > Scrofimicrobium)
The steps and any description are KEGG's general ones. This genome's genes are matched to them by orthology.
Only part of this genome's gene assignments is listed here.
Class: Metabolism > Carbohydrate metabolism

## Reactions
  Propanoyl-CoA <=> Propionyladenylate. Propionyladenylate + CoA <=> AMP + Propanoyl-CoA (R00926, EC 6.2.1.1). Catalysed by acetyl-CoA synthetase: acs (SAC06_04065).
  Propionyladenylate <=> Propanoate. ATP + Propanoate <=> Diphosphate + Propionyladenylate (R01354, EC 6.2.1.1). Catalysed by acetyl-CoA synthetase: acs.
  Propanoyl-CoA => 2-Oxobutanoate. 2 Oxidized ferredoxin + 2-Oxobutanoate + CoA <=> 2 Reduced ferredoxin + Propanoyl-CoA + CO2 + 2 H+ (R01199, EC 1.2.7.1). Catalysed by pyruvate ferredoxin oxidoreductase alpha subunit: porA (SAC06_00145).
  Propanoyl phosphate <=> Propanoyl-CoA. Propanoyl-CoA + Orthophosphate <=> Propanoyl phosphate + CoA (R00921, EC 2.3.1.8). Catalysed by phosphate acetyltransferase: pta (SAC06_08090).
  2-Oxobutanoate <=> Propanoyl-CoA. 2-Oxobutanoate + CoA <=> Propanoyl-CoA + Formate (R06987, EC 2.3.1.54). Catalysed by formate C-acetyltransferase: pflB (SAC06_05960).
  Enzyme N6-(dihydrolipoyl)lysine => Enzyme N6-(lipoyl)lysine. Enzyme N6-(dihydrolipoyl)lysine + NAD+ <=> Enzyme N6-(lipoyl)lysine + NADH + H+ (R07618, EC 1.8.1.4). Catalysed by dihydrolipoyl dehydrogenase: lpdA (SAC06_02800), lpdA (SAC06_06515).
  beta-Alanine <=> 3-Oxopropanoate. beta-Alanine + 2-Oxoglutarate <=> 3-Oxopropanoate + L-Glutamate (R00908, EC 2.6.1.19). Catalysed by 4-aminobutyrate aminotransferase / (S)-3-amino-2-methylpropionate transaminase / 5-aminovalerate transaminase: gabT (SAC06_09225).
  Succinate <=> Succinyl-CoA. ATP + Succinate + CoA <=> ADP + Orthophosphate + Succinyl-CoA (R00405, EC 6.2.1.5). Catalysed by succinyl-CoA synthetase alpha subunit: sucD (SAC06_08825); succinyl-CoA synthetase beta subunit: sucC (SAC06_08830).
  2-Hydroxybutanoic acid <=> 2-Oxobutanoate. 2-Hydroxybutanoic acid + NAD+ <=> 2-Oxobutanoate + NADH + H+ (R01000, EC 1.1.1.27). Catalysed by L-lactate dehydrogenase: SAC06_06920.
